Organism: Pseudomonas orientalis. Proteins placed by automatic annotation (unreviewed entries).

Sub-pathway: L-leucine from 3-methyl-2-oxobutanoate
Step 1 of 4: 2-isopropylmalate synthase (EC 2.3.3.13). Genes: leuA (SAMN04490197_2433, A0A1H2FEK6), leuA (SAMN04490197_2582, A0A1H2FJ41)
  3-methyl-2-oxobutanoate + acetyl-CoA + H2O = (2S)-2-isopropylmalate + CoA + H(+) [RHEA:21524]
Step 2 of 4: 3-isopropylmalate dehydratase (EC 4.2.1.33). Genes: leuD (SAMN04490197_1720, A0A0R3A605), leuC (SAMN04490197_1721, A0A1H2EUC5)
  (2R,3S)-3-isopropylmalate = (2S)-2-isopropylmalate [RHEA:32287]
Step 3 of 4: 3-isopropylmalate dehydrogenase (EC 1.1.1.85). Genes: leuB (SAMN04490197_1718, A0A1H2EU94)
  (2R,3S)-3-isopropylmalate + NAD(+) = 4-methyl-2-oxopentanoate + CO2 + NADH [RHEA:32271]
Step 4 of 4: branched-chain-amino-acid transaminase (EC 2.6.1.42). Genes: SAMN04490197_1561 (A0A0R3A6F8)
  L-isoleucine + 2-oxoglutarate = (S)-3-methyl-2-oxopentanoate + L-glutamate [RHEA:24801]
  L-valine + 2-oxoglutarate = 3-methyl-2-oxobutanoate + L-glutamate [RHEA:24813]
  L-leucine + 2-oxoglutarate = 4-methyl-2-oxopentanoate + L-glutamate [RHEA:18321]

Pathway: L-leucine biosynthesis (amino-acid biosynthesis) in Pseudomonas orientalis.
